Organism: Solilutibacter oculi. Proteins placed by automatic annotation (unreviewed entries).

Sub-pathway: XMP from IMP
Step 1 of 1: IMP dehydrogenase (EC 1.1.1.205). Genes: guaB (DCD74_04290, A0A344J4Q8)
  IMP + NAD(+) + H2O = XMP + NADH + H(+) [RHEA:11708]

Pathway: XMP biosynthesis via de novo pathway (purine metabolism) in Solilutibacter oculi.
